PHAs Metabolism in Castellaniella defragrans 65Phen
Subsystem of EMBL GEMs Castellaniella defragrans 65Phen, a genome-scale metabolic model of Castellaniella defragrans 65Phen. It holds 24 reactions and 2 genes.
The model file names no subsystems; reactions are grouped by the subsystem or pathway that their identifiers have in BiGG, VMH, KEGG or MetaCyc, so a group may be only a fragment of its pathway.

reaction | equation | compartment | EC | gene rule | PMID
3 Hydroxyacyl ACPCoA Transacylase | (R)-3-Hydroxydecanoyl-[acyl-carrier protein] + CoA <=> Acyl carrier protein + (R)-Hydroxydecanoyl-CoA | cytosol | - | - | -
3 Hydroxyacyl ACPCoA Transacylase | (R)-3-Hydroxydodecanoyl-[acyl-carrier protein] + CoA <=> Acyl carrier protein + (R)-3-Hydroxydodecanoyl-CoA | cytosol | - | - | -
3 Hydroxyacyl ACPCoA Transacylase | (R)-3-Hydroxytetradecanoyl-[acyl-carrier protein] + CoA <=> Acyl carrier protein + (R)-3-hydroxytetradecanoyl-coa | cytosol | - | - | -
3 Hydroxyacyl ACPCoA Transacylase | (R)-3-Hydroxyhexanoyl-[acyl-carrier protein] + CoA <=> Acyl carrier protein + (R)-Hydroxyhexanoyl-CoA | cytosol | - | - | -
3 Hydroxyacyl ACPCoA Transacylase | (R)-3-Hydroxyoctanoyl-[acyl-carrier protein] + CoA <=> Acyl carrier protein + (R)-Hydroxyoctanoyl-CoA | cytosol | - | - | -
PHAPC80 | (R)-Hydroxyoctanoyl-CoA + Medium-chain length Polyhydroxyalkanoate growing. => CoA + C8:0-Medium-chain length Polyhydroxyalkanoate. | cytosol | - | WP_043683493.1 | -
DPHAPC80 | CoA + C8:0-Medium-chain length Polyhydroxyalkanoate. => (R)-Hydroxyoctanoyl-CoA + Medium-chain length Polyhydroxyalkanoate growing. | cytosol | - | - | -
3R  3 Hydroxyacyl CoANADP oxidoreductase | 3-Oxooctanoyl-CoA + H+ + NADPH <=> NADP+ + (R)-Hydroxyoctanoyl-CoA | cytosol | 1.1.1.36 | WP_043680885.1 | -
PHAPC100 | (R)-Hydroxydecanoyl-CoA + Medium-chain length Polyhydroxyalkanoate growing. => CoA + C10:0-Medium-chain length Polyhydroxyalkanoate. | cytosol | - | WP_043683493.1 | -
DPHAPC100 | CoA + C10:0-Medium-chain length Polyhydroxyalkanoate. => (R)-Hydroxydecanoyl-CoA + Medium-chain length Polyhydroxyalkanoate growing. | cytosol | - | - | -
3R  3 Hydroxyacyl CoANADP oxidoreductase | 3-Oxodecanoyl-CoA + H+ + NADPH <=> NADP+ + (R)-Hydroxydecanoyl-CoA | cytosol | 1.1.1.36 | WP_043680885.1 | -
PHAPC120 | (R)-3-Hydroxydodecanoyl-CoA + Medium-chain length Polyhydroxyalkanoate growing. => CoA + C12:0-Medium-chain length Polyhydroxyalkanoate. | cytosol | - | WP_043683493.1 | -
DPHAPC120 | CoA + C12:0-Medium-chain length Polyhydroxyalkanoate. => (R)-3-Hydroxydodecanoyl-CoA + Medium-chain length Polyhydroxyalkanoate growing. | cytosol | - | - | -
R  Hydroxyacyl CoANADP oxidoreductase | 3-Oxododecanoyl-CoA + H+ + NADPH <=> NADP+ + (R)-3-Hydroxydodecanoyl-CoA | cytosol | - | WP_043680885.1 | -
PHAPC121 | (R)-Hydroxydodecanoyl-5-en-CoA + Medium-chain length Polyhydroxyalkanoate growing. => CoA + C12:1-Medium-chain length Polyhydroxyalkanoate. | cytosol | - | WP_043683493.1 | -
DPHAPC121 | CoA + C12:1-Medium-chain length Polyhydroxyalkanoate. => (R)-Hydroxydodecanoyl-5-en-CoA + Medium-chain length Polyhydroxyalkanoate growing. | cytosol | - | - | -
PHAPC140 | (R)-3-hydroxytetradecanoyl-coa + Medium-chain length Polyhydroxyalkanoate growing. => CoA + C14:0-Medium-chain length Polyhydroxyalkanoate. | cytosol | - | WP_043683493.1 | -
DPHAPC140 | CoA + C14:0-Medium-chain length Polyhydroxyalkanoate. => (R)-3-hydroxytetradecanoyl-coa + Medium-chain length Polyhydroxyalkanoate growing. | cytosol | - | - | -
3R  3 Hydroxyacyl CoANADP oxidoreductase | 3-Oxotetradecanoyl-CoA + H+ + NADPH <=> NADP+ + (R)-3-hydroxytetradecanoyl-coa | cytosol | 1.1.1.36 | WP_043680885.1 | -
PHAPC141 | (R)-3-hydroxy-cis-myristol-7-eoyl-CoA + Medium-chain length Polyhydroxyalkanoate growing. => CoA + C14:1-Medium-chain length Polyhydroxyalkanoate. | cytosol | - | WP_043683493.1 | -
DPHAPC141 | CoA + C14:1-Medium-chain length Polyhydroxyalkanoate. => (R)-3-hydroxy-cis-myristol-7-eoyl-CoA + Medium-chain length Polyhydroxyalkanoate growing. | cytosol | - | - | -
PHAPC60 | (R)-Hydroxyhexanoyl-CoA + Medium-chain length Polyhydroxyalkanoate growing. => CoA + C6:0-Medium-chain length Polyhydroxyalkanoate | cytosol | - | WP_043683493.1 | -
DPHAPC60 | CoA + C6:0-Medium-chain length Polyhydroxyalkanoate => (R)-Hydroxyhexanoyl-CoA + Medium-chain length Polyhydroxyalkanoate growing. | cytosol | - | - | -
3R  3 Hydroxyacyl CoANADP oxidoreductase | 3-Oxohexanoyl-CoA + H+ + NADPH <=> NADP+ + (R)-Hydroxyhexanoyl-CoA | cytosol | 1.1.1.36 | WP_043680885.1 | -